A KEGG organism pathway
Organism: Prosopis cineraria (Eukaryotes > Plants > Eudicots > Pea family)
Genes are placed on KEGG's reference pathway by orthology. The organism may not use every step.

Reaction sequence 1 (genes listed for only part of it):
1) (9Z,12Z,15Z)-Octadecatrienoic acid => 13(S)-HPOT. (9Z,12Z,15Z)-Octadecatrienoic acid + Oxygen <=> 13(S)-HPOT (R07869, EC 1.13.11.12). Catalysed by lipoxygenase: 129291529, 129296613, 129310180, 129285393, 129285444, 129285450, 129299197, 129299199, 129286517, 129313189, 129313406, 129303335, 129288959, 129303958, 129290294.
2) 13(S)-HPOT => (9Z,15Z)-(13S)-12,13-Epoxyoctadeca-9,11,15-trienoic acid. 13(S)-HPOT <=> (9Z,15Z)-(13S)-12,13-Epoxyoctadeca-9,11,15-trienoic acid + H2O (R07863, EC 4.2.1.92). Catalysed by hydroperoxide dehydratase: 129292545, 129293261, 129319095, 129293530, 129293834, 129297602, 129298313, 129286959, 129301934, 129290945.
3) (9Z,15Z)-(13S)-12,13-Epoxyoctadeca-9,11,15-trienoic acid <=> (9S,13S,15Z)-12-Oxophyto-10,15-dienoate (R03402, EC 5.3.99.6). Catalysed by allene oxide cyclase: 129293391, 129311134.
4) (9S,13S,15Z)-12-Oxophyto-10,15-dienoate => (9S,13S,15Z)-12-Oxo-10,11-dihydrophyto-15-enoate. (9S,13S,15Z)-12-Oxo-10,11-dihydrophyto-15-enoate + NADP+ <=> (9S,13S,15Z)-12-Oxophyto-10,15-dienoate + NADPH + H+ (R03401, EC 1.3.1.42). Catalysed by 12-oxophytodienoic acid reductase: 129295327, 129310072, 129298607, 129298609, 129313318, 129313319, 129313321, 129313667, 129314231, 129314655, 129303528, 129303769.
5) (9S,13S,15Z)-12-Oxo-10,11-dihydrophyto-15-enoate => OPC8-CoA. ATP + (9S,13S,15Z)-12-Oxo-10,11-dihydrophyto-15-enoate + CoA <=> AMP + Diphosphate + OPC8-CoA (R07887, EC 6.2.1.-). Catalysed by OPC-8:0 CoA ligase 1: 129321299, 129299739, 129301515, 129289795.
6) OPC8-CoA => trans-2-Enoyl-OPC8-CoA. OPC8-CoA + FAD <=> trans-2-Enoyl-OPC8-CoA + FADH2 (R07888, EC 1.3.3.6). Catalysed by acyl-CoA oxidase: 129320698, 129321349, 129299287, 129299370, 129311640, 129300708, 129301192, 129288224, 129316271.
7) trans-2-Enoyl-OPC8-CoA => 3-Oxo-OPC8-CoA. 3-Hydroxy-OPC8-CoA <=> trans-2-Enoyl-OPC8-CoA + H2O (R07889, EC 4.2.1.17). Catalysed by enoyl-CoA hydratase/3-hydroxyacyl-CoA dehydrogenase: 129320051, 129309106. Alternatively: 3-Hydroxy-OPC8-CoA + NAD+ <=> 3-Oxo-OPC8-CoA + NADH + H+ (R07890, EC 1.1.1.211, 1.1.1.35). Catalysed by enoyl-CoA hydratase/3-hydroxyacyl-CoA dehydrogenase: 129320051, 129309106.
8) 3-Oxo-OPC8-CoA => OPC6-CoA. OPC6-CoA + Acetyl-CoA <=> CoA + 3-Oxo-OPC8-CoA (R07891, EC 2.3.1.16). Catalysed by acetyl-CoA acyltransferase 1: 129309056, 129322516, 129298753, 129288724.
9) OPC6-CoA => trans-2-Enoyl-OPC6-CoA. OPC6-CoA + FAD <=> trans-2-Enoyl-OPC6-CoA + FADH2 (R07892, EC 1.3.3.6). Catalysed by acyl-CoA oxidase: 129320698, 129321349, 129299287, 129299370, 129311640, 129300708, 129301192, 129288224, 129316271.
10) trans-2-Enoyl-OPC6-CoA => 3-Oxo-OPC6-CoA. 3-Hydroxy-OPC6-CoA <=> trans-2-Enoyl-OPC6-CoA + H2O (R07893, EC 4.2.1.17). Catalysed by enoyl-CoA hydratase/3-hydroxyacyl-CoA dehydrogenase: 129320051, 129309106. Alternatively: 3-Hydroxy-OPC6-CoA + NAD+ <=> 3-Oxo-OPC6-CoA + NADH + H+ (R07894, EC 1.1.1.211, 1.1.1.35). Catalysed by enoyl-CoA hydratase/3-hydroxyacyl-CoA dehydrogenase: 129320051, 129309106.
11) 3-Oxo-OPC6-CoA => OPC4-CoA. OPC4-CoA + Acetyl-CoA <=> CoA + 3-Oxo-OPC6-CoA (R07895, EC 2.3.1.16). Catalysed by acetyl-CoA acyltransferase 1: 129309056, 129322516, 129298753, 129288724.
12) OPC4-CoA => trans-2-Enoyl-OPC4-CoA. OPC4-CoA + FAD <=> trans-2-Enoyl-OPC4-CoA + FADH2 (R07896, EC 1.3.3.6). Catalysed by acyl-CoA oxidase: 129320698, 129321349, 129299287, 129299370, 129311640, 129300708, 129301192, 129288224, 129316271.
13) trans-2-Enoyl-OPC4-CoA => 3-Oxo-OPC4-CoA. 3-Hydroxy-OPC4-CoA <=> trans-2-Enoyl-OPC4-CoA + H2O (R07897, EC 4.2.1.17). Catalysed by enoyl-CoA hydratase/3-hydroxyacyl-CoA dehydrogenase: 129320051, 129309106. Alternatively: 3-Hydroxy-OPC4-CoA + NAD+ <=> 3-Oxo-OPC4-CoA + NADH + H+ (R07898, EC 1.1.1.211, 1.1.1.35). Catalysed by enoyl-CoA hydratase/3-hydroxyacyl-CoA dehydrogenase: 129320051, 129309106.
14) 3-Oxo-OPC4-CoA => (+)-7-Isojasmonic acid CoA. (+)-7-Isojasmonic acid CoA + Acetyl-CoA <=> CoA + 3-Oxo-OPC4-CoA (R07899, EC 2.3.1.16). Catalysed by acetyl-CoA acyltransferase 1: 129309056, 129322516, 129298753, 129288724.
15) (+)-7-Isojasmonic acid CoA => (+)-7-Isojasmonic acid. Reaction R07902. No gene is listed for this step.

Further reactions:
- (9Z,12Z,15Z)-Octadecatrienoic acid => 9(S)-HPOT. (9Z,12Z,15Z)-Octadecatrienoic acid + Oxygen <=> 9(S)-HPOT (R07864, EC 1.13.11.12). Catalysed by lipoxygenase: 129291529, 129296613, 129310180, 129285393, 129285444, 129285450, 129299197, 129299199, 129286517, 129313189, 129313406, 129303335, 129288959, 129303958, 129290294.
- 9(S)-HPOT => 9,10-EOT. 9(S)-HPOT <=> 9,10-EOT + H2O (R07865, EC 4.2.1.92). Catalysed by hydroperoxide dehydratase: 129292545, 129293261, 129319095, 129293530, 129293834, 129297602, 129298313, 129286959, 129301934, 129290945.
- 9(S)-HPOT => 3,6-Nonadienal + 9-Oxononanoic acid. 9(S)-HPOT <=> 9-Oxononanoic acid + 3,6-Nonadienal (R07868). Catalysed by hydroperoxide lyase: 129314343.
- (9Z,12Z,15Z)-Octadecatrienoic acid => 2(R)-HPOT. (9Z,12Z,15Z)-Octadecatrienoic acid + Oxygen <=> 2(R)-HPOT (R12775, EC 1.13.11.92). Catalysed by fatty acid alpha-dioxygenase: 129306273, 129319529.
- 13(S)-HPOT => 3-Hexenal + 12-Oxo-9(Z)-dodecenoic acid. 13(S)-HPOT <=> 12-Oxo-9(Z)-dodecenoic acid + 3-Hexenal (R07870). Catalysed by hydroperoxide lyase: 129314343.
- 3-Hexenal => 3-Hexenol. 3-Hexenal + NADH + H+ <=> 3-Hexenol + NAD+ (R10783, EC 1.1.1.1). Catalysed by alcohol dehydrogenase class-P: 129294489, 129297907, 129310766, 129299301, 129288585, 129288586, 129315995, 129316012.
- 9-Hydroxy-12-oxo-10(E),15(Z)-octadecadienoic acid => 9-Hydroxy-12-oxo-15(Z)-octadecenoic acid. 9-Hydroxy-12-oxo-10(E),15(Z)-octadecadienoic acid + NADPH + H+ <=> 9-Hydroxy-12-oxo-15(Z)-octadecenoic acid + NADP+ (R12141, EC 1.3.1.-). Catalysed by chloroplastic oxoene reductase: 129291352, 129291394, 129291481, 129291510, 129313328, 129313507.
- (-)-Jasmonic acid => Methyl jasmonate. S-Adenosyl-L-methionine + (-)-Jasmonic acid <=> S-Adenosyl-L-homocysteine + Methyl jasmonate (R05759, EC 2.1.1.141). Catalysed by jasmonate O-methyltransferase: 129298369.
- Phosphatidylcholine => (9Z,12Z,15Z)-Octadecatrienoic acid. Phosphatidylcholine + H2O <=> 1-Acyl-sn-glycero-3-phosphocholine + (9Z,12Z,15Z)-Octadecatrienoic acid (R07859, EC 3.1.1.4). Catalysed by secretory phospholipase A2: 129292330; TAG lipase / steryl ester hydrolase / phospholipase A2 / LPA acyltransferase: 129295584, 129288683.
- Phosphatidylcholine => (9Z,12Z,15Z)-Octadecatrienoic acid. Phosphatidylcholine + H2O <=> 2-Acyl-sn-glycero-3-phosphocholine + (9Z,12Z,15Z)-Octadecatrienoic acid (R07860, EC 3.1.1.32). Catalysed by phospholipase A1: 129289099, 129289921, 129290344; phospholipase A1: 129306678, 129306973, 129310127.

This pathway is alpha-Linolenic acid metabolism - Prosopis cineraria.
KEGG pathway pcin00592
Class: Metabolism > Lipid metabolism

Modules complete in this genome:
- Jasmonic acid biosynthesis (M00113)
